Betaine biosynthesis via choline pathway in Shewanella hanedai

Class: Amine and polyamine biosynthesis. Proteins placed by automatic annotation (unreviewed entries).

Sub-pathway: betaine aldehyde from choline (cytochrome c reductase route)
Step 1 of 1: choline dehydrogenase (EC 1.1.99.1). Genes: betA (FN961_22855, A0A553JHK0)
  choline + A = betaine aldehyde + AH2 [RHEA:17433]

Not placed at a step:
Other members. Genes: betI (FN961_22845, A0A553JHP1)
